Proline degradation

Organism: Dioscorea rotundata
Source: Plant Reactome R-DRO-1119337; GO: L-proline catabolic process (GO:0006562)

Inferred computationally, by protein orthology, from the curated rice pathway; names of forms and residue numbers follow that pathway's proteins.

Parent pathway: Amino acid catabolism

Steps in order:

Step 1: Proline dehydrogenase
FAD + L-Pro => FADH2 + 1PYR-5COOH
Location: mitochondrial matrix
Catalyst: LOC120270650, proline dehydrogenase activity (EC 1.5.5.2)
Where:
  L-Pro = L-proline zwitterion
  1PYR-5COOH = (S)-1-pyrroline-5-carboxylate
Next: step 2

Step 2: 1-pyrroline-5-carboxylate dehydrogenase
H2O + 1PYR-5COOH [mitochondrial matrix] + NAD+ [mitochondrial matrix] => NADH [mitochondrial matrix] + L-Glu [mitochondrial matrix]
Catalyst: Aldehyde dehydrogenase [mitochondrial matrix], L-glutamate gamma-semialdehyde dehydrogenase (NAD+) activity (EC 1.2.1.88)
Where:
  L-Glu = L-glutamate(1-)
  Aldehyde dehydrogenase = any of LOC120263635, Homologues of Aldehyde dehydrogenase, LOC120250684
  Homologues of Aldehyde dehydrogenase = any of LOC120267096, LOC120254477

Members (5): LOC120250684, LOC120254477, LOC120263635, LOC120267096, LOC120270650